Galactose metabolism in Flavobacterium branchiophilum FL-15

Class: Carbohydrate metabolism. Proteins placed by automatic annotation (unreviewed entries).

Member: UDP-glucose 4-epimerase (EC 5.1.3.2). Genes: galE (FBFL15_0440, G2Z559)
  UDP-alpha-D-glucose = UDP-alpha-D-galactose [RHEA:22168]
